Propanoate degradation in Acinetobacter higginsii

Class: Organic acid metabolism. Proteins placed by automatic annotation (unreviewed entries).

Member: aconitate hydratase (EC 4.2.1.3); 2-methylisocitrate dehydratase (EC 4.2.1.99). Genes: F902_02845 (N9T4Z0)
  citrate = D-threo-isocitrate [RHEA:10336]
  (2S,3R)-3-hydroxybutane-1,2,3-tricarboxylate = 2-methyl-cis-aconitate + H2O [RHEA:17941]
Member: methylisocitrate lyase (EC 4.1.3.30). Genes: prpB (F902_00630, N9RUG0)
  (2S,3R)-3-hydroxybutane-1,2,3-tricarboxylate = pyruvate + succinate [RHEA:16809]
